AGORA2 Enterococcus faecalis ERR1203927: Pyrimidine synthesis
Organism: Enterococcus faecalis ERR1203927
23 reactions and 17 genes.

1. Carbamoyl-Phosphate Synthase (Glutamine-Hydrolysing), EC 6.3.5.5
   2 ATP + L-glutamine + Water + Bicarbonate → 2 ADP + Carbamoyl phosphate + L-glutamate + 2 proton + hydrogenphosphate  (cytosol)
   Genes: ERR1203927.contigs.RAST.CDS.1552 and ERR1203927.contigs.RAST.CDS.1551

2. aspartate carbamoyltransferase, EC 2.1.3.2
   L-aspartate + Carbamoyl phosphate → N-Carbamoyl-L-aspartate + proton + hydrogenphosphate  (cytosol)
   Genes: ERR1203927.contigs.RAST.CDS.1554

3. Dihydroorotase, EC 3.5.2.3
   (S)-dihydroorotate + Water ⇌ N-Carbamoyl-L-aspartate + proton  (cytosol)
   Genes: ERR1203927.contigs.RAST.CDS.1553

4. CTP Synthase (Glutamine), EC 6.3.4.2
   ATP + L-glutamine + Water + UTP → ADP + CTP + L-glutamate + 2 proton + hydrogenphosphate  (cytosol)
   Genes: ERR1203927.contigs.RAST.CDS.2077

5. dihydoorotic acid dehydrogenase (quinone8), EC 1.3.5.2
   (S)-dihydroorotate + Ubiquinone-8 → Orotate + Ubiquinol-8  (cytosol)
   Genes: ERR1203927.contigs.RAST.CDS.1550 and (ERR1203927.contigs.RAST.CDS.1376 or ERR1203927.contigs.RAST.CDS.1549)

6. Orotidine-5-phosphate pyrophosphate phosphoribosyltransferase, EC 2.4.2.10
   Orotate + 5-Phospho-alpha-D-ribose 1-diphosphate → Orotidine 5-phosphate + Diphosphate  (cytosol)
   Genes: ERR1203927.contigs.RAST.CDS.1547

7. Orotidine-5-Phosphate Decarboxylase, EC 4.1.1.23
   proton + Orotidine 5-phosphate → Carbon dioxide + UMP  (cytosol)
   Genes: ERR1203927.contigs.RAST.CDS.1548

8. dihydroorotic acid (menaquinone-8), EC 1.3.5.2
   (S)-dihydroorotate + Menaquinone 8 → Menaquinol 8 + Orotate  (cytosol)
   Genes: (ERR1203927.contigs.RAST.CDS.1549 or ERR1203927.contigs.RAST.CDS.1376) and ERR1203927.contigs.RAST.CDS.1550

9. Uridine Kinase (ATP:Uridine), EC 2.7.1.213, 2.7.1.48
   ATP + Uridine → ADP + proton + UMP  (cytosol)
   Genes: ERR1203927.contigs.RAST.CDS.1644

10. cytidine kinase (dCTP:Cytidine), EC 2.7.1.48
   Cytidine + dCTP → CMP + dCDP + proton  (cytosol)
   Genes: ERR1203927.contigs.RAST.CDS.1644

11. cytidine kinase (dUTP:Cytidine), EC 2.7.1.48
   Cytidine + dUTP → CMP + dUDP + proton  (cytosol)
   Genes: ERR1203927.contigs.RAST.CDS.1644

12. cytidine kinase (dATP:Cytidine), EC 2.7.1.48
   Cytidine + dATP → CMP + dADP + proton  (cytosol)
   Genes: ERR1203927.contigs.RAST.CDS.1644

13. cytidine kinase (dGTP:Cytidine), EC 2.7.1.48
   Cytidine + dGTP → CMP + dGDP + proton  (cytosol)
   Genes: ERR1203927.contigs.RAST.CDS.1644

14. cytidine kinase (dTTP:Cytidine), EC 2.7.1.48
   Cytidine + dTTP → CMP + dTDP + proton  (cytosol)
   Genes: ERR1203927.contigs.RAST.CDS.1644

15. uridine kinase (GTP:Uridine), EC 2.7.1.48
   GTP + Uridine → GDP + proton + UMP  (cytosol)
   Genes: ERR1203927.contigs.RAST.CDS.1644

16. uridine kinase (ITP:Uridine), EC 2.7.1.48
   ITP(3-) + Uridine → proton + IDP(3-) + UMP  (cytosol)
   Genes: ERR1203927.contigs.RAST.CDS.1644

17. uridine kinase (UTP:Uridine), EC 2.7.1.48
   Uridine + UTP → proton + UDP + UMP  (cytosol)
   Genes: ERR1203927.contigs.RAST.CDS.1644

18. uridine kinase (dCTP:Uridine), EC 2.7.1.48
   dCTP + Uridine → dCDP + proton + UMP  (cytosol)
   Genes: ERR1203927.contigs.RAST.CDS.1644

19. uridine kinase (dUTP:Uridine), EC 2.7.1.48
   dUTP + Uridine → dUDP + proton + UMP  (cytosol)
   Genes: ERR1203927.contigs.RAST.CDS.1644

20. uridine kinase (dATP:Uridine), EC 2.7.1.48
   dATP + Uridine → dADP + proton + UMP  (cytosol)
   Genes: ERR1203927.contigs.RAST.CDS.1644

21. uridine kinase (dGTP:Uridine), EC 2.7.1.48
   dGTP + Uridine → dGDP + proton + UMP  (cytosol)
   Genes: ERR1203927.contigs.RAST.CDS.1644

22. uridine kinase (dTTP:Uridine), EC 2.7.1.48
   dTTP + Uridine → dTDP + proton + UMP  (cytosol)
   Genes: ERR1203927.contigs.RAST.CDS.1644

23. yUMP synthetase, EC 4.2.1.70
   alpha-D-Ribose 5-phosphate + uracil ⇌ Water + Pseudouridine 5-phosphate  (cytosol)
   Genes: (ERR1203927.contigs.RAST.CDS.2220 and (ERR1203927.contigs.RAST.CDS.950 or ERR1203927.contigs.RAST.CDS.523)) or (unknown gene and ERR1203927.contigs.RAST.CDS.1557 and ERR1203927.contigs.RAST.CDS.729 and unknown genes and ERR1203927.contigs.RAST.CDS.680)

Genes: ERR1203927.contigs.RAST.CDS.1554, ERR1203927.contigs.RAST.CDS.1552, ERR1203927.contigs.RAST.CDS.1551, ERR1203927.contigs.RAST.CDS.2077, ERR1203927.contigs.RAST.CDS.1550, ERR1203927.contigs.RAST.CDS.1376, ERR1203927.contigs.RAST.CDS.1549, ERR1203927.contigs.RAST.CDS.1553, ERR1203927.contigs.RAST.CDS.1548, ERR1203927.contigs.RAST.CDS.1547, ERR1203927.contigs.RAST.CDS.1644, ERR1203927.contigs.RAST.CDS.2220, ERR1203927.contigs.RAST.CDS.950, ERR1203927.contigs.RAST.CDS.523, ERR1203927.contigs.RAST.CDS.1557, ERR1203927.contigs.RAST.CDS.729, ERR1203927.contigs.RAST.CDS.680